# Vesicle trafficking > endocytic trafficking > clathrin-independent machinery

Organism: Aegilops tauschii
Source: MapMan bin assignment (PLAZA 5.0)

Vesicle trafficking > endocytic trafficking > clathrin-independent machinery > adapter protein (Flotillin) (5):
AET5Gv20697300 AET6Gv20366200 AET2Gv20615400 AET1Gv20410000 AET5Gv20695600

Identifier: 22.4.5
Parent bin: Vesicle trafficking > endocytic trafficking
Child terms with annotated genes: Vesicle trafficking > endocytic trafficking > clathrin-independent machinery > adapter protein (Flotillin) (5)
